Coenzyme A biosynthesis in Helicobacter anseris

Class: Cofactor biosynthesis. Proteins placed by automatic annotation (unreviewed entries).

Sub-pathway: CoA from (R)-pantothenate
Step 1 of 5: pantothenate kinase (EC 2.7.1.33). Genes: coaX (CQA57_02710, A0A3D8J9N4)
  (R)-pantothenate + ATP = (R)-4'-phosphopantothenate + ADP + H(+) [RHEA:16373]
Step 3 of 5: phosphopantothenoylcysteine decarboxylase (EC 4.1.1.36); phosphopantothenate--cysteine ligase (CTP) (EC 6.3.2.5). Genes: coaBC (CQA57_00325, A0A3D8JCF3)
  N-[(R)-4-phosphopantothenoyl]-L-cysteine + H(+) = (R)-4'-phosphopantetheine + CO2 [RHEA:16793]
  (R)-4'-phosphopantothenate + L-cysteine + CTP = N-[(R)-4-phosphopantothenoyl]-L-cysteine + CMP + diphosphate + H(+) [RHEA:19397]
Step 4 of 5: pantetheine-phosphate adenylyltransferase (EC 2.7.7.3). Genes: coaD (CQA57_00245, A0A3D8JAL2)
  (R)-4'-phosphopantetheine + ATP + H(+) = 3'-dephospho-CoA + diphosphate [RHEA:19801]
Step 5 of 5: dephospho-CoA kinase (EC 2.7.1.24). Genes: coaE (CQA57_04855, A0A3D8J9H4)
  3'-dephospho-CoA + ATP = ADP + CoA + H(+) [RHEA:18245]
